MapMan bin: Phytohormone action > strigolactone > biosynthesis
Species: Dioscorea dumetorum
Database: MapMan bin assignment (PLAZA 5.0)
Identifier: 11.9.1
Parent bin: Phytohormone action > strigolactone
Child terms with annotated genes: Phytohormone action > strigolactone > biosynthesis > carotenoid isomerase (DWARF27) (1); Phytohormone action > strigolactone > biosynthesis > carotenoid cleavage dioxygenase (CCD7) (1); Phytohormone action > strigolactone > biosynthesis > carotenoid cleavage dioxygenase (CCD8) (2); Phytohormone action > strigolactone > biosynthesis > monooxygenase (MAX1) (2)

Phytohormone action > strigolactone > biosynthesis > carotenoid isomerase (DWARF27) (1):
- DDU274G0415

Phytohormone action > strigolactone > biosynthesis > carotenoid cleavage dioxygenase (CCD7) (1):
- DDU643G0017

Phytohormone action > strigolactone > biosynthesis > carotenoid cleavage dioxygenase (CCD8) (2):
DDU228G0018, DDU314G0182

Phytohormone action > strigolactone > biosynthesis > monooxygenase (MAX1) (2):
- DDU521G0025
- DDU635G0007
